Pathway: Pentose phosphate pathway - Mesomycoplasma hyopneumoniae 232
KEGG pathway mhy00030
Organism: Mesomycoplasma hyopneumoniae 232 (Prokaryotes > Bacteria > Mycoplasmatota > Mesomycoplasma)
Projected from a reference pathway through KEGG orthologs, so not all of it need apply to this organism.
Class: Metabolism > Carbohydrate metabolism

The pentose phosphate pathway is a process of glucose turnover that produces NADPH as reducing equivalents and pentoses as essential parts of nucleotides. There are two different phases in the pathway. One is irreversible oxidative phase in which glucose-6P is converted to ribulose-5P by oxidative decarboxylation, and NADPH is generated. The other is reversible non-oxidative phase in which phosphorylated sugars are interconverted to generate xylulose-5P, ribulose-5P, and ribose-5P. Phosphoribosyl pyrophosphate (PRPP) formed from ribose-5P is an activated compound used in the biosynthesis of histidine and purine/pyrimidine nucleotides. This pathway map also shows the Entner-Doudoroff pathway where 6-P-gluconate is dehydrated and then cleaved into pyruvate and glyceraldehyde-3P.

## Pentose phosphate pathway (Pentose phosphate cycle) (module M00004, partly present)
1. beta-D-Glucose 6-phosphate => D-Glucono-1,5-lactone 6-phosphate. Reaction R02736 or R10907. No gene is listed for this step.
2. D-Glucono-1,5-lactone 6-phosphate => 6-Phospho-D-gluconate. Reaction R02035. No gene is listed for this step.
3. 6-Phospho-D-gluconate => D-Ribulose 5-phosphate. Reaction R01528 or R10221. No gene is listed for this step.
4. D-Ribulose 5-phosphate <=> D-Xylulose 5-phosphate (R01529, EC 5.1.3.1). Catalysed by ribulose-phosphate 3-epimerase: rpe (mhp231), rpe (mhp577).
5. From the product of step 3: D-Ribulose 5-phosphate <=> D-Ribose 5-phosphate. D-Ribose 5-phosphate <=> D-Ribulose 5-phosphate (R01056, EC 5.3.1.6). Catalysed by ribose 5-phosphate isomerase B: mhp594.
6. D-Ribose 5-phosphate + D-Xylulose 5-phosphate <=> Sedoheptulose 7-phosphate + D-Glyceraldehyde 3-phosphate. Sedoheptulose 7-phosphate + D-Glyceraldehyde 3-phosphate <=> D-Ribose 5-phosphate + D-Xylulose 5-phosphate (R01641, EC 2.2.1.1). Catalysed by transketolase: tktA (mhp431).
7. Sedoheptulose 7-phosphate + D-Glyceraldehyde 3-phosphate <=> D-Erythrose 4-phosphate + D-Fructose 6-phosphate. Reaction R08575. No gene is listed for this step.
8. D-Erythrose 4-phosphate + D-Xylulose 5-phosphate <=> D-Fructose 6-phosphate + D-Glyceraldehyde 3-phosphate. D-Fructose 6-phosphate + D-Glyceraldehyde 3-phosphate <=> D-Erythrose 4-phosphate + D-Xylulose 5-phosphate (R01067, EC 2.2.1.1). Catalysed by transketolase: tktA.
9. D-Fructose 6-phosphate <=> alpha-D-Glucose 6-phosphate. alpha-D-Glucose 6-phosphate <=> D-Fructose 6-phosphate (R13199, EC 5.3.1.9). Catalysed by glucose-6-phosphate isomerase: pgiB (mhp548).
10. alpha-D-Glucose 6-phosphate <=> beta-D-Glucose 6-phosphate (R02739, EC 5.3.1.9). Catalysed by glucose-6-phosphate isomerase: pgiB.

## Formaldehyde assimilation, ribulose monophosphate pathway (module M00345, partly present)
1. D-Ribulose 5-phosphate + Formaldehyde <=> D-arabino-Hex-3-ulose 6-phosphate. Reaction R05338. No gene is listed for this step.
2. D-arabino-Hex-3-ulose 6-phosphate <=> D-Fructose 6-phosphate. Reaction R05339. No gene is listed for this step.
3. D-Fructose 6-phosphate => D-Fructose 1,6-bisphosphate. ATP + D-Fructose 6-phosphate <=> ADP + D-Fructose 1,6-bisphosphate (R00756, EC 2.7.1.11). Catalysed by 6-phosphofructokinase 1: pfkA (mhp269).
4. D-Fructose 1,6-bisphosphate <=> D-Glyceraldehyde 3-phosphate. D-Fructose 1,6-bisphosphate <=> Glycerone phosphate + D-Glyceraldehyde 3-phosphate (R01068, EC 4.1.2.13). Catalysed by fructose-bisphosphate aldolase, class II: fba (mhp014), mhp589.

## Further reactions
D-Ribose 5-phosphate <=> 5-Phospho-alpha-D-ribose 1-diphosphate. ATP + D-Ribose 5-phosphate <=> AMP + 5-Phospho-alpha-D-ribose 1-diphosphate (R01049, EC 2.7.6.1). Catalysed by ribose-phosphate pyrophosphokinase: prsA (mhp675).
alpha-D-Glucose 6-phosphate <=> beta-D-Fructose 6-phosphate (R02740, EC 5.3.1.9). Catalysed by glucose-6-phosphate isomerase: pgiB.
alpha-D-Ribose 1-phosphate <=> D-Ribose 5-phosphate (R01057, EC 5.4.2.7). Catalysed by phosphopentomutase: DeoB (mhp221).
2-Deoxy-D-ribose 1-phosphate <=> 2-Deoxy-D-ribose 5-phosphate (R02749, EC 5.4.2.7). Catalysed by phosphopentomutase: DeoB.
2-Deoxy-D-ribose 5-phosphate <=> D-Glyceraldehyde 3-phosphate. 2-Deoxy-D-ribose 5-phosphate <=> D-Glyceraldehyde 3-phosphate + Acetaldehyde (R01066, EC 4.1.2.4). Catalysed by deoxyribose-phosphate aldolase: deoC (mhp544).

## Modules complete in this genome
PRPP biosynthesis, ribose-5P => PRPP (M00005)
